One subsystem of KBase model GCF_000152245.2, a genome-scale metabolic model of Eubacterium callanderi: 3 reactions and 9 genes.
The model file names no subsystems; reactions are grouped by the subsystem or pathway that their identifiers have in BiGG, VMH, KEGG or MetaCyc, so a group may be only a fragment of its pathway.

1. ATP:D-fructose-6-phosphate 1-phosphotransferase, EC 2.7.1.11
   ATP + D-fructose-6-phosphate <=> ADP + H+ + D-fructose-1,6-bisphosphate  (cytosol)
   Genes: pfkA [ELI_RS13480]

2. D-Fructose-1,6-bisphosphate 1-phosphohydrolase, EC 3.1.3.11
   H2O + D-fructose-1,6-bisphosphate => Phosphate + D-fructose-6-phosphate  (cytosol)
   Genes: ELI_RS19330

3. D-fructose-1,6-bisphosphate D-glyceraldehyde-3-phosphate-lyase (glycerone-phosphate-forming), EC 4.1.2.13
   D-fructose-1,6-bisphosphate <=> Glycerone-phosphate + Glyceraldehyde3-phosphate  (cytosol)
   Genes: (ELI_RS10800 and fba [ELI_RS03360] and ELI_RS20020 and ELI_RS01905 and fba [ELI_RS15105] and ELI_RS12565 and ELI_RS17590) or ELI_RS15525

Genes: pfkA, ELI_RS19330, ELI_RS10800, fba, ELI_RS20020, ELI_RS01905, ELI_RS12565, ELI_RS17590, ELI_RS15525

Subsystem: Methane metabolism